Organism: Halorussus pelagicus RC-68, genome GCF_004087835.1 (Euryarchaeota); 7 of 12 orthologous groups of one pathway present.

- MenF, Isochorismate synthase (COG1169; EC 5.4.4.2): EP007_RS14115 (WP_128478261.1, 452 aa)
- MenD, 2-succinyl-5-enolpyruvyl-6-hydroxy-3-cyclohexene-1-carboxylate synthase (COG1165; EC 2.2.1.9): EP007_RS14110 (WP_128478260.1, 592 aa)
- MenH, 2-succinyl-6-hydroxy-2,4-cyclohexadiene-1-carboxylate synthase (COG0596; EC 4.2.99.20): EP007_RS00400 (WP_128475765.1, 320 aa), EP007_RS02400 (WP_128476128.1, 259 aa), EP007_RS06210 (WP_128476820.1, 270 aa), EP007_RS07805 (WP_128477121.1, 317 aa), EP007_RS11225 (WP_128477739.1, 274 aa), EP007_RS15170 (WP_128478452.1, 314 aa), EP007_RS15270 (WP_243700498.1, 324 aa)
- MenE/FadK, O-succinylbenzoic acid-CoA ligase (COG0318; EC 6.2.1.26): EP007_RS11230 (WP_128477740.1, 531 aa), EP007_RS11320 (WP_128477758.1, 552 aa), EP007_RS12865 (WP_128478037.1, 538 aa), EP007_RS14080 (WP_128478614.1, 496 aa), EP007_RS17350 (WP_166035462.1, 461 aa)
- MenB, 1,4-dihydroxy-2-naphthoyl-CoA synthase (COG0447; EC 4.1.3.36): EP007_RS14095 (WP_128478257.1, 297 aa)
- FadM, 1,4-dihydroxy-2-naphthoyl-CoA hydrolase (COG0824; EC 3.1.2.28): EP007_RS02500 (WP_128476147.1, 133 aa)
- MenA, 1,4-dihydroxy-2-naphthoate polyprenyltransferase (COG1575; EC 2.5.1.74): EP007_RS14090 (WP_208023501.1, 313 aa)
Not found in this genome: MenC (COG1441), MqnA (COG1427), Add (COG1816), MtnN (COG0775), MqnD (COG2107)

Pathway or system: Menaquinone biosynthesis.
